Organism: Streptococcus oralis subsp. dentisani. Proteins placed by automatic annotation (unreviewed entries).

Member: glucose-6-phosphate isomerase (EC 5.3.1.9). Genes: pgi (CYK16_09310, A0A2I1UC88)
  alpha-D-glucose 6-phosphate = beta-D-fructose 6-phosphate [RHEA:11816]
Member: triose-phosphate isomerase (EC 5.3.1.1). Genes: tpiA (CYK16_00760, A0A2I1UFT4)
  D-glyceraldehyde 3-phosphate = dihydroxyacetone phosphate [RHEA:18585]
Member: L-serine ammonia-lyase (EC 4.3.1.17). Genes: sdaAB (CYK16_02905, A0A2I1UGY6)
  L-serine = pyruvate + NH4(+) [RHEA:19169]

Pathway: gluconeogenesis (carbohydrate biosynthesis) in Streptococcus oralis subsp. dentisani.
